KBase model GCF_001022135.1: Reactions with no subsystem (part 2 of 2)
Organism: Phytobacter ursingii
245 reactions and 222 genes.

124. 12-methyl-trans-tetra-dec-2-enoyl-ACP:NAD+ oxidoreductase (A-specific), EC 1.3.1.0
   NADH + H+ + 12-methyl-trans-tetra-dec-2-enoyl-ACP → NAD + 12-methyl-tetra-decanoyl-ACP  (cytosol)
   Genes: AB182_RS13005

125. 12-methyl-tetra-decanoyl-ACP:malonyl-[acyl-carrier-protein] C-acyltransferase (decarboxylating), EC 2.3.1.0
   Malonyl-acyl-carrierprotein- + 12-methyl-tetra-decanoyl-ACP → CO2 + ACP + 14-methyl-3-oxo-hexa-decanoyl-ACP  (cytosol)
   Genes: AB182_RS09565 and AB182_RS20715 and AB182_RS09545

126. 14-methyl-3-oxo-hexa-decanoyl-ACP:NADP+ oxidoreductase, EC 1.1.1.0
   NADPH + H+ + 14-methyl-3-oxo-hexa-decanoyl-ACP ⇌ NADP + 14-methyl-3-hydroxy-hexa-decanoyl-ACP  (cytosol)
   Genes: AB182_RS11645 and AB182_RS28195 and AB182_RS11560 and AB182_RS09555 and AB182_RS14520 and AB182_RS28775 and AB182_RS08360 and AB182_RS25535

127. 14-methyl-3-hydroxy-hexa-decanoyl-ACP hydro-lyase, EC 4.2.1.0
   14-methyl-3-hydroxy-hexa-decanoyl-ACP → H2O + 14-methyl-trans-hexa-dec-2-enoyl-ACP  (cytosol)

128. 14-methyl-trans-hexa-dec-2-enoyl-ACP:NAD+ oxidoreductase (A-specific), EC 1.3.1.0
   NADH + H+ + 14-methyl-trans-hexa-dec-2-enoyl-ACP → NAD + 14-methyl-hexa-decanoyl-ACP  (cytosol)
   Genes: AB182_RS13005

129. anteisoheptadecanoyl-lipoteichoic acid synthesis (n=24), linked, N-acetylglucosamine substituted, EC 2.7.8.-
   24 UDP-N-acetylglucosamine + Anteisoheptadecanoyllipoteichoic acid (n=24), linked, unsubstituted ⇌ 24 UDP + Anteisoheptadecanoyllipoteichoic acid (n=24), linked, N-acetyl-D-glucosamine  (cytosol)
   Genes: AB182_RS24240 and AB182_RS10920

130. citrate hydroxymutase, EC 4.2.1.3
   Citrate ⇌ Isocitrate  (cytosol)
   Genes: AB182_RS21105 and AB182_RS13075 and AB182_RS18880
   KEGG R01324

131. (S,S)-Butane-2,3-diol:NAD+ oxidoreductase
   NAD + (S,S)-2,3-Butanediol ⇌ NADH + H+ + (S)-Acetoin  (cytosol)
   Genes: AB182_RS14480

132. DNA replication
   → DNA replication  (cytosol)
   Genes: AB182_RS06340 and AB182_RS29255 and AB182_RS24105 and AB182_RS25265 and AB182_RS00325 and AB182_RS13085 and AB182_RS25270 and AB182_RS20830 and AB182_RS19510 and AB182_RS29085 and AB182_RS29210 and AB182_RS25280 and AB182_RS09585 and AB182_RS24530 and AB182_RS23340 and AB182_RS07125 and AB182_RS17875

133. rxn12008, EC 2.5.1.-
   Isopentenyldiphosphate + all-trans-Heptaprenyl diphosphate → PPi + H+ + Farnesylfarnesylgeraniol  (cytosol)
   Genes: AB182_RS28380
   KEGG R05611

134. aminopeptidase, EC 3.4.13.18
   H2O + gly-asp-L ⇌ Glycine + L-Aspartate  (cytosol)
   Genes: (AB182_RS26900 and AB182_RS20910) or AB182_RS22325 or AB182_RS16265 or AB182_RS20460 or AB182_RS17025 or AB182_RS05890 or AB182_RS17025

135. Gly-Phe aminopeptidase, EC 3.4.11.2
   H2O + Gly-Phe ⇌ Glycine + L-Phenylalanine  (cytosol)
   Genes: (AB182_RS26900 and AB182_RS20910) or AB182_RS22325 or AB182_RS16265 or AB182_RS20460 or AB182_RS17025 or AB182_RS05890 or AB182_RS17025

136. aminopeptidase, EC 3.4.13.18
   H2O + L-alanylglycine ⇌ Glycine + L-Alanine  (cytosol)
   Genes: (AB182_RS26900 and AB182_RS20910) or AB182_RS22325 or AB182_RS16265 or AB182_RS20460 or AB182_RS17025 or AB182_RS05890 or AB182_RS17025

137. Gly-Try aminopeptidase, EC 3.4.11.2
   H2O + Gly-Tyr ⇌ Glycine + L-Tyrosine  (cytosol)
   Genes: (AB182_RS26900 and AB182_RS20910) or AB182_RS22325 or AB182_RS16265 or AB182_RS20460 or AB182_RS17025 or AB182_RS05890 or AB182_RS17025

138. aminopeptidase, EC 3.4.13.18
   H2O + Gly-Gln ⇌ Glycine + L-Glutamine  (cytosol)
   Genes: (AB182_RS26900 and AB182_RS20910) or AB182_RS22325 or AB182_RS16265 or AB182_RS20460 or AB182_RS17025 or AB182_RS05890 or AB182_RS17025

139. Gly-Cys aminopeptidase, EC 3.4.11.2
   H2O + Gly-Cys ⇌ Glycine + L-Cysteine  (cytosol)
   Genes: (AB182_RS26900 and AB182_RS20910) or AB182_RS22325 or AB182_RS16265 or AB182_RS20460 or AB182_RS17025 or AB182_RS05890 or AB182_RS17025

140. methionyl aminopeptidase
   H2O + gly-glu-L ⇌ L-Glutamate + Glycine  (cytosol)
   Genes: (AB182_RS26900 and AB182_RS20910) or AB182_RS22325 or AB182_RS16265 or AB182_RS20460 or AB182_RS17025 or AB182_RS05890 or AB182_RS17025

141. 10-Formyltetrahydrofolate:L-glutamate ligase (ADP-forming), EC 6.3.2.12, 6.3.2.17
   ATP + L-Glutamate + 10-Formyltetrahydrofolate → ADP + Phosphate + H+ + 10-Formyl-THF-L-glutamate  (cytosol)
   Genes: AB182_RS06775
   KEGG R01654

142. methionyl aminopeptidase
   H2O + ala-L-glu-L ⇌ L-Glutamate + L-Alanine  (cytosol)
   Genes: (AB182_RS26900 and AB182_RS20910) or AB182_RS22325 or AB182_RS16265 or AB182_RS20460 or AB182_RS17025 or AB182_RS05890 or AB182_RS17025

143. 4-Hydroxy-L-glutamate:2-oxoglutarate aminotransferase, EC 2.6.1.23
   2-Oxoglutarate + 4-Hydroxy-L-glutamate ⇌ L-Glutamate + 4-Hydroxy-2-oxoglutarate  (cytosol)
   Genes: AB182_RS04700 and AB182_RS28750 and AB182_RS14535 and AB182_RS16440 and AB182_RS11930 and AB182_RS12665 and AB182_RS11745 and AB182_RS19570 and AB182_RS18405
   KEGG R03266

144. gamma-glutamyltranspeptidase family protein, EC 2.3.2.2
   L-Glutamate + H+ + L-3-Cyanoalanine → H2O + CO2 + gamma-Glutamyl-3-aminopropiononitrile  (cytosol)
   Genes: AB182_RS27185 and AB182_RS20510

145. methionyl aminopeptidase
   H2O + ala-L-Thr-L ⇌ L-Alanine + L-Threonine  (cytosol)
   Genes: (AB182_RS26900 and AB182_RS20910) or AB182_RS22325 or AB182_RS16265 or AB182_RS20460 or AB182_RS17025 or AB182_RS05890 or AB182_RS17025

146. aminopeptidase, EC 3.4.13.18
   H2O + Ala-Gln ⇌ L-Alanine + L-Glutamine  (cytosol)
   Genes: (AB182_RS26900 and AB182_RS20910) or AB182_RS22325 or AB182_RS16265 or AB182_RS20460 or AB182_RS17025 or AB182_RS05890 or AB182_RS17025

147. aminopeptidase, EC 3.4.13.18
   H2O + ala-L-asp-L ⇌ L-Alanine + L-Aspartate  (cytosol)
   Genes: (AB182_RS26900 and AB182_RS20910) or AB182_RS22325 or AB182_RS16265 or AB182_RS20460 or AB182_RS17025 or AB182_RS05890 or AB182_RS17025

148. aminopeptidase, EC 3.4.13.18
   H2O + Ala-His ⇌ L-Alanine + L-Histidine  (cytosol)
   Genes: (AB182_RS26900 and AB182_RS20910) or AB182_RS22325 or AB182_RS16265 or AB182_RS20460 or AB182_RS17025 or AB182_RS05890 or AB182_RS17025

149. methionyl aminopeptidase
   H2O + H+ + met-L-ala-L ⇌ L-Alanine + L-Methionine  (cytosol)
   Genes: (AB182_RS26900 and AB182_RS20910) or AB182_RS22325 or AB182_RS16265 or AB182_RS20460 or AB182_RS17025 or AB182_RS05890 or AB182_RS17025

150. aminopeptidase, EC 3.4.13.18
   H2O + Gly-Met ⇌ Glycine + L-Methionine  (cytosol)
   Genes: (AB182_RS26900 and AB182_RS20910) or AB182_RS22325 or AB182_RS16265 or AB182_RS20460 or AB182_RS17025 or AB182_RS05890 or AB182_RS17025

151. Gly-Leu aminopeptidase, EC 3.4.11.2
   H2O + Gly-Leu ⇌ Glycine + L-Leucine  (cytosol)
   Genes: (AB182_RS26900 and AB182_RS20910) or AB182_RS22325 or AB182_RS16265 or AB182_RS20460 or AB182_RS17025 or AB182_RS05890 or AB182_RS17025

152. methionyl aminopeptidase
   H2O + gly-asn-L ⇌ Glycine + L-Asparagine  (cytosol)
   Genes: (AB182_RS26900 and AB182_RS20910) or AB182_RS22325 or AB182_RS16265 or AB182_RS20460 or AB182_RS17025 or AB182_RS05890 or AB182_RS17025

153. isopentadecanoyl-lipoteichoic acid synthesis (n=24), linked, glucose substituted, EC 2.4.1.52
   24 UDP-glucose + Isopentadecanoyllipoteichoic acid (n=24), linked, unsubstituted ⇌ 24 UDP + Isopentadecanoyllipoteichoic acid (n=24), linked, glucose substituted  (cytosol)
   Genes: AB182_RS06490

154. myristoyl-lipoteichoic acid synthesis (n=24), unlinked, D-alanine substituted
   24 ATP + 24 D-Alanine + Myristoyllipoteichoic acid (n=24), linked, unsubstituted → 24 PPi + 24 AMP + 50 H+ + Myristoyllipoteichoic acid (n=24), linked, D-alanine substituted  (cytosol)
   Genes: AB182_RS18890

155. Methyltransferase, EC 2.1.1.-
   S-Adenosyl-L-methionine + Tetrahydropteroyltri-L-glutamate → S-Adenosyl-homocysteine + H+ + 5-Methyltetrahydropteroyltri-L-glutamate  (cytosol)
   Genes: AB182_RS10810 and AB182_RS24045

156. 2-Acetolactate carboxy-lyase, EC 4.1.1.5
   H+ + ALCTT → CO2 + ACTN  (cytosol)
   Genes: AB182_RS13950
   KEGG R02947

157. NAD kinase (dTTP), EC 2.7.1.23
   NAD + TTP ⇌ NADP + H+ + dTDP  (cytosol)
   Genes: AB182_RS05225

158. palmitoyl-lipoteichoic acid synthesis (n=24), linked, N-acetylglucosamine substituted, EC 2.7.8.-
   24 UDP-N-acetylglucosamine + Palmitoyllipoteichoic acid (n=24), linked, unsubstituted ⇌ 24 UDP + Palmitoyllipoteichoic acid (n=24), linked, N-acetyl-D-glucosamine  (cytosol)
   Genes: AB182_RS24240 and AB182_RS10920

159. methionyl aminopeptidase
   H2O + gly-pro-L → Glycine + L-Proline  (cytosol)
   Genes: (AB182_RS26900 and AB182_RS20910) or AB182_RS22325 or AB182_RS16265 or AB182_RS20460 or AB182_RS17025 or AB182_RS05890 or AB182_RS17025

160. (S)-2-methylbutanoyl-CoA:oxygen 2,3-oxidoreductase, EC 1.3.99.2
   O2 + 2 2-Methylbutyryl-CoA ⇌ 2 H2O + 2 Tiglyl-CoA  (cytosol)
   Genes: AB182_RS20485 and AB182_RS05605

161. FACOAL150(anteiso), EC 6.2.1.3
   ATP + CoA + fa4 → PPi + AMP + fa4coa  (cytosol)
   Genes: AB182_RS15325

162. pyruvate ferredoxin oxidoreductase, EC 1.2.7.1
   CO2 + Acetyl-CoA + H+ + Reducedferredoxin ⇌ CoA + Pyruvate + Oxidizedferredoxin  (cytosol)
   Genes: AB182_RS12840 and AB182_RS11895

163. 2-Acetolactate pyruvate-lyase (carboxylating), EC 2.2.1.6
   TPP + ALCTT ⇌ Pyruvate + 2-Hydroxyethyl-ThPP  (cytosol)
   Genes: (AB182_RS24330 and AB182_RS25415 and AB182_RS21300 and AB182_RS25420 and AB182_RS24325 and AB182_RS21305) or AB182_RS13945
   KEGG R03050

164. (S)-2-Aceto-2-hydroxybutanoate pyruvate-lyase (carboxylating), EC 2.2.1.6
   2-Oxobutyrate + 2-Hydroxyethyl-ThPP ⇌ TPP + 2-Aceto-2-hydroxybutanoate  (cytosol)
   Genes: AB182_RS24330 and AB182_RS25415 and AB182_RS21300 and AB182_RS25420 and AB182_RS24325 and AB182_RS21305
   KEGG R04673

165. anteisopentadecanoyl-lipoteichoic acid synthesis (n=24), linked, N-acetylglucosamine substituted, EC 2.7.8.-
   24 UDP-N-acetylglucosamine + Anteisopentadecanoyllipoteichoic acid (n=24), linked, unsubstituted ⇌ 24 UDP + Anteisopentadecanoyllipoteichoic acid (n=24), linked, N-acetyl-D-glucosamine  (cytosol)
   Genes: AB182_RS24240 and AB182_RS10920

166. NCAIR synthetase and NCAIR mutase
   ATP + H2CO3 + AIR → ADP + Phosphate + H+ + 5'-Phosphoribosyl-4-carboxy-5-aminoimidazole  (cytosol)
   Genes: AB182_RS19360 and AB182_RS19365

167. isopentadecanoyl-lipoteichoic acid synthesis (n=24), unlinked, D-alanine substituted
   24 ATP + 24 D-Alanine + Isopentadecanoyllipoteichoic acid (n=24), linked, unsubstituted → 24 PPi + 24 AMP + 48 H+ + Isopentadecanoyllipoteichoic acid (n=24), linked, D-alanine substituted  (cytosol)
   Genes: AB182_RS18890

168. 14-methyl-trans-pentadec-2-enoyl-ACP:NAD+ oxidoreductase (A-specific), EC 1.3.1.0
   NADH + H+ + 14-methyl-trans-pentadec-2-enoyl-ACP → NAD + 14-methyl-pentadecanoyl-ACP  (cytosol)
   Genes: AB182_RS13005

169. 4-amino-5-hydroxymethyl-2-methylpyrimidine synthetase
   H2O + AIR ⇌ 0.5 O2 + Phosphate + H+ + Glycolaldehyde + Toxopyrimidine  (cytosol)
   Genes: AB182_RS23750

170. Acetyl-CoA:carbon-dioxide ligase (ADP-forming), EC 6.4.1.2
   Acetyl-CoA + Carboxybiotin-carboxyl-carrier protein → Malonyl-CoA + Holo-[carboxylase]  (cytosol)
   Genes: AB182_RS20825 and AB182_RS06770
   KEGG R04386

171. 10-methyl-trans-undec-2-enoyl-ACP:NAD+ oxidoreductase (A-specific), EC 1.3.1.0
   NADH + H+ + 10-methyl-trans-undec-2-enoyl-ACP → NAD + 10-methyl-undecanoyl-ACP  (cytosol)
   Genes: AB182_RS13005

172. 10-methyl-undecanoyl-ACP:malonyl-[acyl-carrier-protein] C-acyltransferase (decarboxylating), EC 2.3.1.0
   Malonyl-acyl-carrierprotein- + 10-methyl-undecanoyl-ACP → CO2 + ACP + 12-methyl-3-oxo-tridecanoyl-ACP  (cytosol)
   Genes: AB182_RS09565 and AB182_RS20715 and AB182_RS09545

173. 12-methyl-3-oxo-tridecanoyl-ACP:NADP+ oxidoreductase, EC 1.1.1.0
   NADPH + H+ + 12-methyl-3-oxo-tridecanoyl-ACP ⇌ NADP + 12-methyl-3-hydroxy-tridecanoyl-ACP  (cytosol)
   Genes: AB182_RS25535 and AB182_RS11645 and AB182_RS11560 and AB182_RS09555 and AB182_RS14520 and AB182_RS28775 and AB182_RS08360 and AB182_RS28195

174. 6-methyl-trans-hept-2-enoyl-ACP:NAD+ oxidoreductase (A-specific), EC 1.3.1.0
   NADH + H+ + 6-methyl-trans-hept-2-enoyl-ACP → NAD + 6-methyl-heptanoyl-ACP  (cytosol)
   Genes: AB182_RS13005

175. 6-methyl-heptanoyl-ACP:malonyl-[acyl-carrier-protein] C-acyltransferase (decarboxylating), EC 2.3.1.0
   Malonyl-acyl-carrierprotein- + 6-methyl-heptanoyl-ACP → CO2 + ACP + 8-methyl-3-oxo-nonanoyl-ACP  (cytosol)
   Genes: AB182_RS09565 and AB182_RS20715 and AB182_RS09545

176. 8-methyl-3-oxo-nonanoyl-ACP:NADP+ oxidoreductase, EC 1.1.1.0
   NADPH + H+ + 8-methyl-3-oxo-nonanoyl-ACP ⇌ NADP + 8-methyl-3-hydroxy-nonanoyl-ACP  (cytosol)
   Genes: AB182_RS25535 and AB182_RS11645 and AB182_RS11560 and AB182_RS09555 and AB182_RS14520 and AB182_RS28775 and AB182_RS08360 and AB182_RS28195

177. guanylate kinase (GMP:dATP)
   H+ + dATP + GMP ⇌ GDP + dADP  (cytosol)
   Genes: AB182_RS25865

178. RNA transcription
   → RNA transcription  (cytosol)
   Genes: AB182_RS31085 and AB182_RS23805 and AB182_RS29080 and AB182_RS05260 and AB182_RS28465 and AB182_RS23810 and AB182_RS05680 and AB182_RS27860 and AB182_RS29115 and AB182_RS06725

179. anteisoheptadecanoyl-lipoteichoic acid synthesis (n=24), linked, glucose substituted, EC 2.4.1.52
   24 UDP-glucose + Anteisoheptadecanoyllipoteichoic acid (n=24), linked, unsubstituted ⇌ 24 UDP + Anteisoheptadecanoyllipoteichoic acid (n=24), linked, glucose substituted  (cytosol)
   Genes: AB182_RS06490

180. aldehyde dehydrogenase (aminoacetaldehyde, NAD)
   H2O + NAD + Aminoacetaldehyde → NADH + Glycine + 2 H+  (cytosol)
   Genes: AB182_RS00860 and AB182_RS14880 and AB182_RS11760

181. isotetradecanoyl-lipoteichoic acid synthesis (n=24), unlinked, D-alanine substituted
   24 ATP + 24 D-Alanine + Isotetradecanoyllipoteichoic acid (n=24), linked, unsubstituted → 24 PPi + 24 AMP + 48 H+ + Isotetradecanoyllipoteichoic acid (n=24), linked, D-alanine substituted  (cytosol)
   Genes: AB182_RS18890

182. aminopeptidase, EC 3.4.13.18
   H2O + Ala-Leu → L-Alanine + L-Leucine  (cytosol)
   Genes: (AB182_RS26900 and AB182_RS20910) or AB182_RS22325 or AB182_RS16265 or AB182_RS20460 or AB182_RS17025 or AB182_RS05890 or AB182_RS17025

183. myristoyl-lipoteichoic acid synthesis (n=24), linked, glucose substituted, EC 2.4.1.52
   24 UDP-glucose + Myristoyllipoteichoic acid (n=24), linked, unsubstituted ⇌ 24 UDP + Myristoyllipoteichoic acid (n=24), linked, glucose substituted  (cytosol)
   Genes: AB182_RS06490

184. FACOAL170(anteiso), EC 6.2.1.3
   ATP + CoA + fa12 → PPi + AMP + fa12coa  (cytosol)
   Genes: AB182_RS15325

185. 2-octaprenyl-6-methoxyphenol hydroxylase
   O2 + 2-Octaprenyl-6-methoxyphenol → H2O + 2-Octaprenyl-6-methoxy-1,4-benzoquinone  (cytosol)
   Genes: AB182_RS03780

186. Protein biosynthesis
   → Protein biosynthesis  (cytosol)
   Genes: AB182_RS16425 and AB182_RS27695 and AB182_RS21605 and AB182_RS23825 and AB182_RS27730 and AB182_RS27760 and AB182_RS06385 and AB182_RS22690 and AB182_RS15760 and AB182_RS20905 and AB182_RS19345 and AB182_RS05250 and AB182_RS28175 and AB182_RS05265 and AB182_RS27825 and AB182_RS15670 and AB182_RS27700 and AB182_RS09535 and AB182_RS29090 and AB182_RS27820 and AB182_RS27745 and AB182_RS26030 and AB182_RS24525 and AB182_RS26395 and AB182_RS27840 and AB182_RS28170 and AB182_RS27855 and AB182_RS27755 and AB182_RS19580 and AB182_RS27785 and AB182_RS28385 and AB182_RS21595 and AB182_RS27780 and AB182_RS27900 and AB182_RS27850 and AB182_RS10245 and AB182_RS27845 and AB182_RS27770 and AB182_RS16600 and AB182_RS27790 and AB182_RS27775 and AB182_RS27475 and AB182_RS04945 and AB182_RS10265 and AB182_RS10255 and AB182_RS27740 and AB182_RS27815 and AB182_RS27765 and AB182_RS05950 and AB182_RS27750 and AB182_RS28390 and AB182_RS27735 and AB182_RS23820 and AB182_RS31090 and AB182_RS10270 and AB182_RS22695 and AB182_RS27810 and AB182_RS27805 and AB182_RS28485 and AB182_RS20810 and AB182_RS23815 and AB182_RS10585 and AB182_RS26025 and AB182_RS10260 and AB182_RS17865 and AB182_RS30875 and AB182_RS27830 and AB182_RS03870 and AB182_RS07655 and AB182_RS27800 and AB182_RS22335 and AB182_RS22705 and AB182_RS27795 and AB182_RS27865 and AB182_RS26400

187. dTDP-4-amino-4,6-dideoxy-D-glucose acetyltransferase
   Acetyl-CoA + dTDP-4-amino-4,6-dideoxy-D-glucose → CoA + H+ + dTDP-4-acetamido-4,6-dideoxy-D-galactose  (cytosol)
   Genes: AB182_RS24220

188. palmitoyl-lipoteichoic acid synthesis (n=24), unlinked, D-alanine substituted
   24 ATP + 24 D-Alanine + Palmitoyllipoteichoic acid (n=24), linked, unsubstituted → 24 PPi + 24 AMP + 48 H+ + Palmitoyllipoteichoic acid (n=24), linked, D-alanine substituted  (cytosol)
   Genes: AB182_RS18890

189. isohexadecanoyl-lipoteichoic acid synthesis (n=24), unlinked, D-alanine substituted
   24 ATP + 24 D-Alanine + Isohexadecanoyllipoteichoic acid (n=24), linked, unsubstituted → 24 PPi + 24 AMP + 48 H+ + Isohexadecanoyllipoteichoic acid (n=24), linked, D-alanine substituted  (cytosol)
   Genes: AB182_RS18890

190. Adenosine 3',5'-bisphosphate 3'-phosphohydrolase, EC 3.1.3.7
   H2O + Adenosine 3-5-bisphosphate → Phosphate + AMP  (cytosol)
   Genes: AB182_RS22635
   KEGG R00188

191. Poly(glycerol-phosphate) alpha-glucosyltransferase, EC 2.4.1.52
   45 UDP-glucose + Prenol-45n teichoic acid ⇌ 45 UDP + Prenol-45n teichoic acid-glucose substituted  (cytosol)
   Genes: AB182_RS06490

192. anteisopentadecanoyl-lipoteichoic acid synthesis (n=24), linked, glucose substituted, EC 2.4.1.52
   24 UDP-glucose + Anteisopentadecanoyllipoteichoic acid (n=24), linked, unsubstituted ⇌ 24 UDP + Anteisopentadecanoyllipoteichoic acid (n=24), linked, glucose substituted  (cytosol)
   Genes: AB182_RS06490

193. citrate oxaloacetate-lyase (forming acetate from the pro-S carboxymethyl group of citrate), EC 4.1.3.6
   Citrate ⇌ Acetate + Oxaloacetate  (cytosol)
   Genes: AB182_RS03480 or AB182_RS03485 or AB182_RS03475
   KEGG R00362

194. 2-Acetolactate methylmutase, EC 5.4.99.3
   ALCTT ⇌ 2-Oxo-3-hydroxyisovalerate  (cytosol)
   Genes: AB182_RS24290
   KEGG R03052

195. 3-Oxooctodecanoyl-ACP:malonyl-[acyl-carrier-protein] C-acyltransferase (decarboxylating), EC 2.3.1.0
   hexadecanoyl-acp + Malonyl-acyl-carrierprotein- → CO2 + ACP + 3-Oxooctodecanoyl-ACP  (cytosol)
   Genes: AB182_RS09565 and AB182_RS20715 and AB182_RS09545

196. 3-Hydroxyoctodecanoyl-ACP:NADP+ oxidoreductase, EC 1.1.1.0
   NADPH + H+ + 3-Oxooctodecanoyl-ACP ⇌ NADP + 3-Hydroxyoctodecanoyl-ACP  (cytosol)
   Genes: AB182_RS11645 and AB182_RS11560 and AB182_RS28195 and AB182_RS09555 and AB182_RS14520 and AB182_RS28775 and AB182_RS08360 and AB182_RS25535

197. isopentadecanoyl-lipoteichoic acid synthesis (n=24), linked, N-acetylglucosamine substituted, EC 2.7.8.-
   24 UDP-N-acetylglucosamine + Isopentadecanoyllipoteichoic acid (n=24), linked, unsubstituted ⇌ 24 UDP + Isopentadecanoyllipoteichoic acid (n=24), linked, N-acetyl-D-glucosamine  (cytosol)
   Genes: AB182_RS24240 and AB182_RS10920

198. rxn04132
   H2O + 5-Hydroxyisourate → CO2 + H+ + (R)-Allantoin  (cytosol)
   KEGG R06063

199. anteisopentadecanoyl-lipoteichoic acid synthesis (n=24), unlinked, D-alanine substituted
   24 ATP + 24 D-Alanine + Anteisopentadecanoyllipoteichoic acid (n=24), linked, unsubstituted → 24 PPi + 24 AMP + 47 H+ + Anteisopentadecanoyllipoteichoic acid (n=24), linked, D-alanine substituted  (cytosol)
   Genes: AB182_RS18890

200. D-mannose-6-phosphate aldose-ketose-isomerase, EC 5.3.1.8
   D-mannose-6-phosphate ⇌ D-fructose-6-phosphate  (cytosol)
   Genes: AB182_RS07850 and AB182_RS10685
   KEGG R00772

201. ATP:D-fructose 6-phosphotransferase, EC 2.7.1.1, 2.7.1.4
   ATP + D-Fructose ⇌ ADP + H+ + D-fructose-6-phosphate  (cytosol)
   Genes: AB182_RS29425 and AB182_RS14635 and AB182_RS13635
   KEGG R00760

202. D-glucose-6-phosphate aldose-ketose-isomerase, EC 5.3.1.9
   D-glucose-6-phosphate ⇌ D-fructose-6-phosphate  (cytosol)
   Genes: AB182_RS23505
   KEGG R00771

203. isoheptadecanoyl-lipoteichoic acid synthesis (n=24), linked, N-acetylglucosamine substituted, EC 2.7.8.-
   24 UDP-N-acetylglucosamine + Isoheptadecanoyllipoteichoic acid (n=24), linked, unsubstituted ⇌ 24 UDP + Isoheptadecanoyllipoteichoic acid (n=24), linked, N-acetyl-D-glucosamine  (cytosol)
   Genes: AB182_RS24240 and AB182_RS10920

204. FACOAL140(ISO), EC 6.2.1.3
   ATP + CoA + fa1 → PPi + AMP + fa1coa  (cytosol)
   Genes: AB182_RS15325

205. isotetradecanoyl-lipoteichoic acid synthesis (n=24), linked, glucose substituted, EC 2.4.1.52
   24 UDP-glucose + Isotetradecanoyllipoteichoic acid (n=24), linked, unsubstituted ⇌ 24 UDP + Isotetradecanoyllipoteichoic acid (n=24), linked, glucose substituted  (cytosol)
   Genes: AB182_RS06490

206. beta-glucosidase (methyl-alpha-D-glucoside), EC 3.2.1.21
   H2O + alpha-Methyl-D-glucoside ⇌ D-Glucose + Methanol  (cytosol)
   Genes: AB182_RS25470 and AB182_RS04245

207. D-glucose aldose-ketose-isomerase, EC 5.3.1.5
   D-Glucose ⇌ D-Fructose  (cytosol)
   Genes: AB182_RS26360
   KEGG R00307

208. beta-glucosidase, EC 3.2.1.21
   H2O + beta-Methylglucoside ⇌ D-Glucose + Methanol  (cytosol)
   Genes: AB182_RS25470 and AB182_RS04245

209. malonate carboxy-lyase (biotin-independent/biotin-dependent), EC 4.1.1.88, 4.1.1.89
   H+ + Malonate → CO2 + Acetate  (cytosol)
   Genes: AB182_RS27605 and AB182_RS27595 and AB182_RS27610 and AB182_RS27615
   KEGG R09483

210. 4-methyl-trans-pent-2-enoyl-ACP:NAD+ oxidoreductase (A-specific), EC 1.3.1.0
   NADH + H+ + 4-methyl-trans-pent-2-enoyl-ACP → NAD + 4-methyl-pentanoyl-ACP  (cytosol)
   Genes: AB182_RS13005

211. 4-methyl-pentanoyl-ACP:malonyl-[acyl-carrier-protein] C-acyltransferase (decarboxylating), EC 2.3.1.0
   Malonyl-acyl-carrierprotein- + 4-methyl-pentanoyl-ACP → CO2 + ACP + 6-methyl-3-oxo-heptanoyl-ACP  (cytosol)
   Genes: AB182_RS09565 and AB182_RS20715 and AB182_RS09545

212. 6-methyl-3-oxo-heptanoyl-ACP:NADP+ oxidoreductase, EC 1.1.1.0
   NADPH + H+ + 6-methyl-3-oxo-heptanoyl-ACP ⇌ NADP + 6-methyl-3-hydroxy-heptanoyl-ACP  (cytosol)
   Genes: AB182_RS25535 and AB182_RS11645 and AB182_RS11560 and AB182_RS09555 and AB182_RS14520 and AB182_RS28775 and AB182_RS08360 and AB182_RS28195

213. 12-methyl-trans-tridec-2-enoyl-ACP:NAD+ oxidoreductase (A-specific), EC 1.3.1.0
   NADH + H+ + 12-methyl-trans-tridec-2-enoyl-ACP → NAD + 12-methyl-tridecanoyl-ACP  (cytosol)
   Genes: AB182_RS13005

214. 12-methyl-tridecanoyl-ACP:malonyl-[acyl-carrier-protein] C-acyltransferase (decarboxylating), EC 2.3.1.0
   Malonyl-acyl-carrierprotein- + 12-methyl-tridecanoyl-ACP → CO2 + ACP + 14-methyl-3-oxo-pentadecanoyl-ACP  (cytosol)
   Genes: AB182_RS09565 and AB182_RS20715 and AB182_RS09545

215. 14-methyl-3-oxo-pentadecanoyl-ACP:NADP+ oxidoreductase, EC 1.1.1.0
   NADPH + H+ + 14-methyl-3-oxo-pentadecanoyl-ACP ⇌ NADP + 14-methyl-3-hydroxy-pentadecanoyl-ACP  (cytosol)
   Genes: AB182_RS11645 and AB182_RS11560 and AB182_RS28195 and AB182_RS09555 and AB182_RS14520 and AB182_RS28775 and AB182_RS08360 and AB182_RS25535

216. Glycerone phosphate phosphohydrolase (alkaline optimum), EC 3.1.3.1, 3.1.3.2
   H2O + Glycerone-phosphate → Phosphate + Glycerone  (cytosol)
   Genes: AB182_RS20050
   KEGG R01010

217. glycerol-3-phosphate: acyl-coa acyltransferase (16:0), EC 2.3.1.15
   H+ + Glycerol-3-phosphate + Palmitoyl-CoA → CoA + 1-hexadecanoyl-sn-glycerol 3-phosphate  (cytosol)
   Genes: AB182_RS23425 or (AB182_RS29100 and AB182_RS09540)

218. palmitoyl-1-acylglycerol-3-phosphate O-acyltransferase, EC 2.3.1.51
   Palmitoyl-CoA + 1-hexadecanoyl-sn-glycerol 3-phosphate → CoA + 1,2-dihexadecanoyl-sn-glycerol 3-phosphate  (cytosol)
   Genes: AB182_RS29260

219. D-alanine-poly(phosphoribitol) ligase, EC 6.1.1.13
   45 ATP + 45 D-Alanine + Prenol-45n teichoic acid → 45 PPi + 45 AMP + 90 H+ + Prenol-45n teichoic acid-alanine substituted  (cytosol)
   Genes: AB182_RS18900 and AB182_RS18895 and AB182_RS18890

220. FACOAL170(ISO), EC 6.2.1.3
   ATP + CoA + fa11 → PPi + AMP + fa11coa  (cytosol)
   Genes: AB182_RS15325

221. isohexadecanoyl-lipoteichoic acid synthesis (n=24), linked, glucose substituted, EC 2.4.1.52
   24 UDP-glucose + Isohexadecanoyllipoteichoic acid (n=24), linked, unsubstituted ⇌ 24 UDP + Isohexadecanoyllipoteichoic acid (n=24), linked, glucose substituted  (cytosol)
   Genes: AB182_RS06490

222. isoheptadecanoyl-lipoteichoic acid synthesis (n=24), linked, glucose substituted, EC 2.4.1.52
   24 UDP-glucose + Isoheptadecanoyllipoteichoic acid (n=24), linked, unsubstituted ⇌ 24 UDP + Isoheptadecanoyllipoteichoic acid (n=24), linked, glucose substituted  (cytosol)
   Genes: AB182_RS06490

223. stearoyl-lipoteichoic acid synthesis (n=24), linked, N-acetylglucosamine substituted, EC 2.7.8.-
   24 UDP-N-acetylglucosamine + Stearoyllipoteichoic acid (n=24), linked, unsubstituted ⇌ 24 UDP + Stearoyllipoteichoic acid (n=24), linked, N-acetyl-D-glucosamine  (cytosol)
   Genes: AB182_RS24240 and AB182_RS10920

224. FACOAL150(ISO), EC 6.2.1.3
   ATP + CoA + fa3 → PPi + AMP + fa3coa  (cytosol)
   Genes: AB182_RS15325

225. isoheptadecanoyl-lipoteichoic acid synthesis (n=24), unlinked, D-alanine substituted
   24 ATP + 24 D-Alanine + Isoheptadecanoyllipoteichoic acid (n=24), linked, unsubstituted → 24 PPi + 24 AMP + 48 H+ + Isoheptadecanoyllipoteichoic acid (n=24), linked, D-alanine substituted  (cytosol)
   Genes: AB182_RS18890

226. Dihydrolipoamide:NAD+ oxidoreductase, EC 1.8.1.4
   NAD + Dihydrolipoamide ⇌ NADH + H+ + Lipoamide  (cytosol)
   Genes: AB182_RS21115 or AB182_RS21115
   KEGG R01698

227. isohexadecanoyl-lipoteichoic acid synthesis (n=24), linked, N-acetylglucosamine substituted, EC 2.7.8.-
   24 UDP-N-acetylglucosamine + Isohexadecanoyllipoteichoic acid (n=24), linked, unsubstituted ⇌ 24 UDP + Isohexadecanoyllipoteichoic acid (n=24), linked, N-acetyl-D-glucosamine  (cytosol)
   Genes: AB182_RS24240 and AB182_RS10920

228. 6-phospho-beta-D-glucosyl-(1->4)-D-glucose 6-phosphoglucohydrolase, EC 3.2.1.86
   H2O + cellobiose 6-phoshate → D-Glucose + D-glucose-6-phosphate  (cytosol)
   Genes: AB182_RS06740 and AB182_RS17220 and AB182_RS07570 and AB182_RS17095 and AB182_RS17225 and AB182_RS03810
   KEGG R00839

229. 8-methyl-trans-non-2-enoyl-ACP:NAD+ oxidoreductase (A-specific), EC 1.3.1.0
   NADH + H+ + 8-methyl-trans-non-2-enoyl-ACP → NAD + 8-methyl-nonanoyl-ACP  (cytosol)
   Genes: AB182_RS13005

230. 8-methyl-nonanoyl-ACP:malonyl-[acyl-carrier-protein] C-acyltransferase (decarboxylating), EC 2.3.1.0
   Malonyl-acyl-carrierprotein- + 8-methyl-nonanoyl-ACP → CO2 + ACP + 10-methyl-3-oxo-undecanoyl-ACP  (cytosol)
   Genes: AB182_RS09565 and AB182_RS20715 and AB182_RS09545

231. 10-methyl-3-oxo-undecanoyl-ACP:NADP+ oxidoreductase, EC 1.1.1.0
   NADPH + H+ + 10-methyl-3-oxo-undecanoyl-ACP ⇌ NADP + 10-methyl-3-hydroxy-undecanoyl-ACP  (cytosol)
   Genes: AB182_RS11645 and AB182_RS28195 and AB182_RS11560 and AB182_RS09555 and AB182_RS14520 and AB182_RS28775 and AB182_RS08360 and AB182_RS25535

232. 1,4-alpha-glucan-branching enzyme
   Phosphate + Glycogen ⇌ Glucose-1-phosphate + glycogen(n-1)  (cytosol)
   Genes: AB182_RS27315 or AB182_RS27280

233. rxn04133
   H2O + 5-Hydroxyisourate → CO2 + H+ + Allantoin  (cytosol)
   KEGG R06064

234. Acetamide amidohydrolase, EC 3.5.1.4
   H2O + Acetamide → NH3 + Acetate  (cytosol)
   Genes: AB182_RS20490
   KEGG R00321

235. stearoyl-lipoteichoic acid synthesis (n=24), linked, glucose substituted, EC 2.4.1.52
   24 UDP-glucose + Stearoyllipoteichoic acid (n=24), linked, unsubstituted ⇌ 24 UDP + Stearoyllipoteichoic acid (n=24), linked, glucose substituted  (cytosol)
   Genes: AB182_RS06490

236. myristoyl-lipoteichoic acid synthesis (n=24), linked, N-acetylglucosamine substituted, EC 2.7.8.-
   24 UDP-N-acetylglucosamine + Myristoyllipoteichoic acid (n=24), linked, unsubstituted ⇌ 24 UDP + Myristoyllipoteichoic acid (n=24), linked, N-acetyl-D-glucosamine  (cytosol)
   Genes: AB182_RS24240 and AB182_RS10920

237. protein-dithiol:NADP+ oxidoreductase, EC 1.8.1.8
   NADP + Protein dithiol ⇌ NADPH + H+ + Protein disulfide  (cytosol)
   Genes: AB182_RS23075
   KEGG R03914

238. Cystathionine L-homocysteine-lyase (deaminating), EC 4.4.1.8
   H2O + Cystathionine → NH3 + Pyruvate + Homocysteine  (cytosol)
   Genes: AB182_RS29310
   KEGG R01285

239. trans-Octodec-2-enoyl-ACP:NAD+ oxidoreductase (A-specific), EC 1.3.1.0
   NADH + H+ + trans-Octodec-2-enoyl-ACP → NAD + Octodecanoyl-ACP  (cytosol)
   Genes: AB182_RS13005

240. 2-Methylpropanoyl-CoA:oxygen 2,3-oxidoreductase, EC 1.3.99.2
   O2 + 2 Isobutyryl-CoA → 2 H2O + 2 Methacrylyl-CoA  (cytosol)
   Genes: AB182_RS20485 and AB182_RS05605

241. isotetradecanoyl-lipoteichoic acid synthesis (n=24), linked, N-acetylglucosamine substituted, EC 2.7.8.-
   24 UDP-N-acetylglucosamine + Isotetradecanoyllipoteichoic acid (n=24), linked, unsubstituted ⇌ 24 UDP + Isotetradecanoyllipoteichoic acid (n=24), linked, N-acetyl-D-glucosamine  (cytosol)
   Genes: AB182_RS24240 and AB182_RS10920

242. anteisoheptadecanoyl-lipoteichoic acid synthesis (n=24), unlinked, D-alanine substituted
   24 ATP + 24 D-Alanine + Anteisoheptadecanoyllipoteichoic acid (n=24), linked, unsubstituted → 24 PPi + 24 AMP + 48 H+ + Anteisoheptadecanoyllipoteichoic acid (n=24), linked, D-alanine substituted  (cytosol)
   Genes: AB182_RS18890

243. stearoyl-lipoteichoic acid synthesis (n=24), unlinked, D-alanine substituted
   24 ATP + 24 D-Alanine + Stearoyllipoteichoic acid (n=24), linked, unsubstituted → 24 PPi + 24 AMP + 48 H+ + Stearoyllipoteichoic acid (n=24), linked, D-alanine substituted  (cytosol)
   Genes: AB182_RS18890

244. peptide-methionine:thioredoxin-disulfide S-oxidoreductase, EC 1.8.4.12
   H2O + trdox + Peptide-L-methionine ⇌ trdrd + Peptide-L-methionine (R)-S-oxide  (cytosol)
   Genes: AB182_RS09920
   KEGG R07607

245. hydrogen peroxide reductase (thioredoxin), EC 1.11.1.-
   H2O2 + trdrd → 2 H2O + trdox  (cytosol)
   Genes: AB182_RS24250